Organism: Microbacterium ginsengisoli. Proteins placed by automatic annotation (unreviewed entries).

Sub-pathway: (S)-dihydroorotate from bicarbonate
Step 1 of 3: carbamoyl-phosphate synthase (glutamine-hydrolyzing) (EC 6.3.5.5); glutaminase (EC 3.5.1.2). Genes: carA (RR49_02188, A0A0F0LTY8)
  hydrogencarbonate + L-glutamine + 2 ATP + H2O = carbamoyl phosphate + L-glutamate + 2 ADP + phosphate + 2 H(+) [RHEA:18633]
  L-glutamine + H2O = L-glutamate + NH4(+) [RHEA:15889]
Step 1 of 3: carbamoyl-phosphate synthase (glutamine-hydrolyzing) (EC 6.3.5.5); carbamoyl-phosphate synthase (ammonia) (EC 6.3.4.16). Genes: carB (RR49_02189, A0A0F0LWJ0)
  hydrogencarbonate + L-glutamine + 2 ATP + H2O = carbamoyl phosphate + L-glutamate + 2 ADP + phosphate + 2 H(+) [RHEA:18633]
  hydrogencarbonate + NH4(+) + 2 ATP = carbamoyl phosphate + 2 ADP + phosphate + 2 H(+) [RHEA:18029]
Step 2 of 3: aspartate carbamoyltransferase (EC 2.1.3.2). Genes: pyrB (RR49_02185, A0A0F0LRA4)
  carbamoyl phosphate + L-aspartate = N-carbamoyl-L-aspartate + phosphate + H(+) [RHEA:20013]
Step 3 of 3: dihydroorotase (EC 3.5.2.3). Genes: pyrC (RR49_02186, A0A0F0LRK2)
  (S)-dihydroorotate + H2O = N-carbamoyl-L-aspartate + H(+) [RHEA:24296]

Sub-pathway: orotate from (S)-dihydroorotate (quinone route)
Step 1 of 1: dihydroorotate dehydrogenase (quinone) (EC 1.3.5.2). Genes: pyrD (RR49_01298, A0A0F0LUL0)
  (S)-dihydroorotate + a quinone = orotate + a quinol [RHEA:30187]

Sub-pathway: UMP from orotate
Step 1 of 2: orotate phosphoribosyltransferase (EC 2.4.2.10). Genes: pyrE_1 (RR49_00477, A0A0F0LXR3)
  orotidine 5'-phosphate + diphosphate = orotate + 5-phospho-alpha-D-ribose 1-diphosphate [RHEA:10380]
Step 2 of 2: orotidine-5'-phosphate decarboxylase (EC 4.1.1.23). Genes: RR49_02190 (A0A0F0LRA8)
  orotidine 5'-phosphate + H(+) = UMP + CO2 [RHEA:11596]

Pathway: UMP biosynthesis via de novo pathway (pyrimidine metabolism) in Microbacterium ginsengisoli.
